Organism: Candidatus Tenderia electrophaga, genome GCA_001447805.1 (Gammaproteobacteria); 11 of 16 orthologous groups of one pathway present.

- RsmA, 16S rRNA A1518 and A1519 N6-dimethyltransferase RsmA/KsgA/DIM1 (COG0030; EC 2.1.1.182): Tel_02515 (ALP52104.1, 265 aa)
- RsmB, 16S rRNA C967 or C1407 C5-methylase, RsmB/RsmF family (COG0144; EC 2.1.1.176): Tel_14900 (ALP54329.1, 435 aa)
- RsmD, 16S rRNA G966 N2-methylase RsmD (COG0742; EC 2.1.1.171): Tel_00545 (ALP54675.1, 182 aa)
- RsmE, 16S rRNA U1498 N3-methylase RsmE (COG1385; EC 2.1.1.193): Tel_01445 (ALP54692.1, 243 aa)
- RsmG, 16S rRNA G527 N7-methylase RsmG (COG0357; EC 2.1.1.170): Tel_14530 (ALP54260.1, 210 aa)
- RmsH, 16S rRNA C1402 N4-methylase RsmH (COG0275; EC 2.1.1.199): Tel_03725 (ALP54725.1, 311 aa)
- RsmI, 16S rRNA C1402 (ribose-2'-O) methylase RsmI (COG0313; EC 2.1.1.198): Tel_03710 (ALP52321.1, 282 aa)
- RimM, 16S rRNA maturation factor RimM (COG0806): Tel_05350 (ALP52618.1, 167 aa)
- RsuA, 16S rRNA U516 or 23S rRNA U2605 pseudouridylate synthase RsuA (COG1187; EC 5.4.99.19): Tel_09730 (ALP53408.1, 280 aa)
- YbeY, 16S rRNA maturation RNase YbeY (COG0319): Tel_02085 (ALP52023.1, 160 aa)
- RlmE, 16S rRNA U1369 methylase RlmE/FtsJ (COG0293): Tel_06235 (ALP52785.1, 206 aa)
Not found in this genome: RsmC (COG2813), IMP4 (COG2136), Nop10 (COG2260), Tsr3 (COG2042), GAR1 (COG3277)

Pathway or system: 16S rRNA modification.
